Phosphatidylethanolamine biosynthesis in Fodinibius salipaludis

Class: Phospholipid metabolism. Proteins placed by automatic annotation (unreviewed entries).

Sub-pathway: phosphatidylethanolamine from CDP-diacylglycerol
Step 2 of 2: phosphatidylserine decarboxylase (EC 4.1.1.65). Genes: psd (CK503_09975, A0A2A2GAV1)
  a 1,2-diacyl-sn-glycero-3-phospho-L-serine + H(+) = a 1,2-diacyl-sn-glycero-3-phosphoethanolamine + CO2 [RHEA:20828]
